Citric Acid Cycle in Neisseria zoodegmatis DSM 21643
Subsystem of EMBL GEMs Neisseria zoodegmatis DSM 21643, a genome-scale metabolic model of Neisseria zoodegmatis DSM 21643. It holds 9 reactions and 11 genes.
The model file names no subsystems; reactions are grouped by the subsystem or pathway that their identifiers have in BiGG, VMH, KEGG or MetaCyc, so a group may be only a fragment of its pathway.

- Coenzyme A + S Succinyldihydrolipoamide -> Succinyl-CoA + Dihydrolipoamide in the cytosol. Oxoglutarate dehydrogenase (dihydrolipoamide S-succinyltransferase) (EC 2.3.1.61), encoded by WP_085363228.1 or WP_085363362.1.
- Fumarate + H2O <-> L-Malate in the cytosol. Fumarase (EC 4.2.1.2), encoded by WP_085363522.1 or WP_085363526.1.
- L-Malate + Nicotinamide adenine dinucleotide <-> H+ + Nicotinamide adenine dinucleotide - reduced + Oxaloacetate in the cytosol. Malate dehydrogenase (EC 1.1.1.37), encoded by WP_085363220.1.
- Acetyl-CoA + H2O + Oxaloacetate -> Citrate + Coenzyme A + H+ in the cytosol. Citrate synthase (EC 2.3.3.3), encoded by WP_085363226.1.
- Citrate <-> Isocitrate in the cytosol. Aconitase (EC 4.2.1.3), encoded by WP_085363301.1.
- Cis-Aconitate + H2O <-> Isocitrate in the cytosol. Aconitase (half-reaction B, Isocitrate hydro-lyase) (EC 4.2.1.3), encoded by WP_085363301.1.
- Isocitrate + Nicotinamide adenine dinucleotide phosphate <-> 2-Oxoglutarate + CO2 + Nicotinamide adenine dinucleotide phosphate - reduced in the cytosol. Isocitrate dehydrogenase (NADP) (EC 1.1.1.42), encoded by WP_085363098.1.
- 2-Oxoglutarate + Coenzyme A + Nicotinamide adenine dinucleotide -> CO2 + Nicotinamide adenine dinucleotide - reduced + Succinyl-CoA in the cytosol. 2-Oxogluterate dehydrogenase (EC 2.3.1.61), encoded by (WP_085363227.1 and WP_085363228.1 and WP_085363230.1) or (WP_085363227.1 and WP_085363228.1 and WP_085364053.1).
- Citrate <-> Cis-Aconitate + H2O in the cytosol. Aconitase (half-reaction A, Citrate hydro-lyase) (EC 4.2.1.3), encoded by WP_085363301.1.

Genes: WP_085363301.1, WP_085363228.1, WP_085363362.1, WP_085363227.1, WP_085363230.1, WP_085364053.1, WP_085363226.1, WP_085363522.1, WP_085363526.1, WP_085363098.1, WP_085363220.1